Pantothenate/CoA biosynthesis in Pseudohalocynthiibacter aestuariivivens RR4-35

Genome GCF_011040495.1 (Alphaproteobacteria); 6 of 13 orthologous groups present.

- PanB, Ketopantoate hydroxymethyltransferase (COG0413; EC 2.1.2.11): G5B38_RS10220 (WP_165194609.1, 279 aa)
  (6R)-5,10-methylene-5,6,7,8-tetrahydrofolate + 3-methyl-2-oxobutanoate + H2O = 2-dehydropantoate + (6S)-5,6,7,8-tetrahydrofolate
- PanC, Pantothenate synthetase (pantoate--beta-alanine ligase, AMP-forming) (COG0414; EC 6.3.2.1): G5B38_RS10215 (WP_165194607.1, 283 aa)
  (R)-pantoate + beta-alanine + ATP = (R)-pantothenate + AMP + diphosphate + H(+)
- CoaA, Pantothenate kinase (COG1072; EC 2.7.1.33): G5B38_RS10720 (WP_165194775.1, 137 aa)
  (R)-pantothenate + ATP = (R)-4'-phosphopantothenate + ADP + H(+)
- CoaBC, Phosphopantothenoylcysteine synthetase (COG0452; EC 4.1.1.36;EC 6.3.2.5): G5B38_RS13350 (WP_165195683.1, 397 aa)
  N-[(R)-4-phosphopantothenoyl]-L-cysteine + H(+) = (R)-4'-phosphopantetheine + CO2; (R)-4'-phosphopantothenate + L-cysteine + CTP = N-[(R)-4-phosphopantothenoyl]-L-cysteine + CMP + diphosphate + H(+)
- CoaD, Phosphopantetheine adenylyltransferase (COG0669; EC 2.7.7.3): G5B38_RS03155 (WP_165192390.1, 163 aa)
  (R)-4'-phosphopantetheine + ATP + H(+) = 3'-dephospho-CoA + diphosphate
- CoaE, Dephospho-CoA kinase (COG0237; EC 2.7.1.24): G5B38_RS11895 (WP_165195177.1, 197 aa)
  3'-dephospho-CoA + ATP = ADP + CoA + H(+)
Not found in this genome: PanE (COG1893), PanD (COG0853), GadA (COG0076), aPPS (COG1701), PanK (COG5146), PoK (COG1829), CAB4 (COG1019)
